Organism: Brachypodium distachyon
Source: PlantRegMap
Method: promoter motif matches that lie in conserved elements or pass the FunTFBS conservation filter

Targets with a functional binding site (FunTFBS) (444):
Bradi1g53800, Bradi3g14160, Bradi2g11307, Bradi3g28210, Bradi4g00720, Bradi4g44190, Bradi3g34375, Bradi1g23630, Bradi4g37790, Bradi1g48910, Bradi4g05903, Bradi1g69820, Bradi3g10410, Bradi3g59627, Bradi3g02067, Bradi1g08025, Bradi4g34877, Bradi1g51807, Bradi2g19188, Bradi3g01667, Bradi1g74287, Bradi3g59650, Bradi1g21907, Bradi2g56435, Bradi4g07538,
Bradi1g71390, Bradi2g61710, Bradi3g60150, Bradi3g19611, Bradi1g29760, Bradi5g07740, Bradi2g18280, Bradi2g16050, Bradi4g13740, Bradi2g36410, Bradi4g28910, Bradi1g61740, Bradi2g38791, Bradi5g00590, Bradi4g24953, Bradi5g00220, Bradi1g09980, Bradi2g50962, Bradi1g03800, Bradi2g52417, Bradi1g36052, Bradi2g37420, Bradi4g32813, Bradi4g06650, Bradi3g03810,
Bradi4g13770, Bradi4g06010, Bradi1g48800, Bradi5g13440, Bradi3g27007, Bradi1g54570, Bradi4g23450, Bradi3g14165, Bradi4g40550, Bradi4g35620, Bradi3g03080, Bradi5g15860, Bradi2g55850, Bradi3g24710, Bradi2g05705, Bradi2g61540, Bradi2g21770, Bradi1g73960, Bradi1g33880, Bradi4g17150, Bradi1g78690, Bradi2g48860, Bradi1g56160, Bradi2g17350, Bradi1g18607,
Bradi3g59147, Bradi4g00450, Bradi4g23040, Bradi2g53650, Bradi2g51670, Bradi2g35100, Bradi3g38831, Bradi2g44854, Bradi2g07263, Bradi3g43070, Bradi2g19620, Bradi3g60720, Bradi4g06655, Bradi2g20490, Bradi3g37410, Bradi3g51340, Bradi1g63250, Bradi2g28390, Bradi1g48590, Bradi4g32230, Bradi4g38830, Bradi1g62360, Bradi5g08624, Bradi2g42075, Bradi2g42137,
Bradi1g56190, Bradi4g08070, Bradi2g55390, Bradi4g42730, Bradi1g78200, Bradi1g50881, Bradi1g71760, Bradi5g22900, Bradi1g45430, Bradi3g49870, Bradi3g03680, Bradi4g16857, Bradi5g27071, Bradi4g08400, Bradi1g18426, Bradi2g34102, Bradi3g59713, Bradi1g01700, Bradi1g04450, Bradi4g21120, Bradi1g34170, Bradi3g37967, Bradi1g45290, Bradi4g12610, Bradi2g22500,
Bradi1g32390, Bradi1g66323, Bradi3g02487, Bradi1g47450, Bradi4g13836, Bradi3g17750, Bradi3g15020, Bradi4g01250, Bradi1g60620, Bradi5g26812, Bradi3g37512, Bradi4g30897, Bradi2g18110, Bradi2g34156, Bradi4g33830, Bradi4g33286, Bradi5g21620, Bradi4g38147, Bradi4g41180, Bradi3g42830, Bradi1g76520, Bradi5g02000, Bradi1g34230, Bradi3g36020, Bradi2g26393,
Bradi3g14830, Bradi1g78105, Bradi3g28003, Bradi1g17970, Bradi2g54300, Bradi5g09170, Bradi3g02110, Bradi1g49663, Bradi1g75200, Bradi2g26958, Bradi1g13520, Bradi2g61875, Bradi4g07450, Bradi2g23670, Bradi4g44826, Bradi2g04471, Bradi1g72092, Bradi3g53740, Bradi2g13523, Bradi3g34370, Bradi4g26275, Bradi1g08940, Bradi3g60490, Bradi3g56527, Bradi3g25664,
Bradi4g30827, Bradi4g28930, Bradi1g46415, Bradi3g60156, Bradi2g27840, Bradi2g06140, Bradi4g01185, Bradi5g13202, Bradi4g09982, Bradi3g14765, Bradi2g15870, Bradi1g29368, Bradi1g15826, Bradi2g60932, Bradi4g04040, Bradi2g53377, Bradi3g02890, Bradi5g11082, Bradi4g34880, Bradi3g04026, Bradi2g12050, Bradi2g52026, Bradi4g07534, Bradi2g12680, Bradi2g37410,
Bradi3g04800, Bradi2g52030, Bradi3g41834, Bradi5g12970, Bradi2g45250, Bradi3g31040, Bradi1g20700, Bradi2g43362, Bradi3g54491, Bradi1g12476, Bradi5g20650, Bradi3g18330, Bradi3g17950, Bradi1g65480, Bradi3g54475, Bradi3g48890, Bradi4g04120, Bradi2g32957, Bradi3g02371, Bradi2g39330, Bradi4g07945, Bradi4g35382, Bradi3g43195, Bradi3g16030, Bradi4g35570,
Bradi4g08690, Bradi2g16030, Bradi2g25745, Bradi1g36800, Bradi2g23136, Bradi2g03680, Bradi3g02290, Bradi4g31158, Bradi5g08220, Bradi1g61230, Bradi1g34507, Bradi3g02932, Bradi3g19477, Bradi4g45030, Bradi4g37950, Bradi4g30610, Bradi4g37960, Bradi3g01560, Bradi1g19427, Bradi2g22967, Bradi4g37590, Bradi2g36417, Bradi4g28425, Bradi1g29240, Bradi2g42480,
Bradi1g73510, Bradi4g05995, Bradi1g19550, Bradi2g18370, Bradi3g41330, Bradi1g46410, Bradi2g38737, Bradi1g18470, Bradi1g15070, Bradi2g10270, Bradi3g59620, Bradi2g58550, Bradi1g58070, Bradi4g02575, Bradi2g05420, Bradi1g13550, Bradi5g12285, Bradi4g35867, Bradi4g11605, Bradi3g08780, Bradi4g14910, Bradi2g50136, Bradi2g40670, Bradi2g20670, Bradi1g57520,
Bradi3g14270, Bradi1g58956, Bradi1g13850, Bradi4g39227, Bradi3g10360, Bradi5g13435, Bradi2g14621, Bradi3g15900, Bradi2g00817, Bradi3g13810, Bradi2g27197, Bradi4g13798, Bradi2g18660, Bradi2g61890, Bradi2g08527, Bradi2g40660, Bradi2g45730, Bradi3g13800, Bradi1g71420, Bradi1g08050, Bradi1g64180, Bradi3g26377, Bradi3g43192, Bradi5g17960, Bradi3g01240,
Bradi3g13660, Bradi5g17600, Bradi1g76981, Bradi2g06885, Bradi4g41390, Bradi1g68516, Bradi3g06910, Bradi1g28816, Bradi4g35390, Bradi2g05357, Bradi2g52430, Bradi1g69780, Bradi4g36780, Bradi2g53210, Bradi4g27830, Bradi5g03244, Bradi1g17560, Bradi3g02730, Bradi2g04460, Bradi3g40395, Bradi1g06550, Bradi1g47570, Bradi2g05190, Bradi2g12053, Bradi1g69725,
Bradi3g60190, Bradi2g19572, Bradi4g00900, Bradi4g44610, Bradi4g12889, Bradi1g62380, Bradi1g78480, Bradi1g53370, Bradi1g05960, Bradi2g25800, Bradi2g42220, Bradi4g43980, Bradi2g34167, Bradi2g48810, Bradi1g10605, Bradi2g02621, Bradi5g14070, Bradi1g28220, Bradi2g48500, Bradi2g61387, Bradi2g27160, Bradi1g73873, Bradi5g23610, Bradi1g07870, Bradi1g66340,
Bradi4g14580, Bradi1g06440, Bradi2g02817, Bradi4g25970, Bradi2g46780, Bradi2g61920, Bradi3g32860, Bradi4g43117, Bradi2g16970, Bradi2g24193, Bradi2g04000, Bradi2g21250, Bradi2g06190, Bradi1g31940, Bradi4g33315, Bradi2g41237, Bradi1g17920, Bradi4g00800, Bradi1g19702, Bradi3g10411, Bradi1g34793, Bradi2g35578, Bradi1g24830, Bradi1g71410, Bradi1g34807,
Bradi1g73790, Bradi2g42310, Bradi5g03643, Bradi3g47537, Bradi3g39260, Bradi1g23960, Bradi4g09180, Bradi1g72718, Bradi1g15940, Bradi2g05710, Bradi1g52100, Bradi3g14236, Bradi3g60710, Bradi3g38277, Bradi4g12883, Bradi4g10447, Bradi5g26987, Bradi1g35890, Bradi2g14440, Bradi4g13830, Bradi3g12925, Bradi2g50963, Bradi2g50030, Bradi1g63010, Bradi1g57180,
Bradi2g14260, Bradi2g04280, Bradi5g04600, Bradi1g68757, Bradi1g47427, Bradi4g32880, Bradi4g09351, Bradi2g14270, Bradi3g02240, Bradi2g05955, Bradi4g20810, Bradi2g58697, Bradi1g10430, Bradi4g16230, Bradi2g26455, Bradi1g20670, Bradi3g02381, Bradi1g18920, Bradi3g55602, Bradi4g20543, Bradi1g20660, Bradi5g14060, Bradi3g34980, Bradi4g33416, Bradi1g48120,
Bradi4g04113, Bradi4g17400, Bradi2g56330, Bradi4g06970, Bradi4g07451, Bradi1g78610, Bradi3g55520, Bradi1g17720, Bradi2g08050, Bradi3g03690, Bradi4g14722, Bradi3g56870, Bradi2g23680, Bradi4g44205, Bradi4g20210, Bradi1g74200, Bradi4g34170, Bradi3g27660, Bradi4g40197

Targets with a motif in a conserved element (1164):
Bradi1g00210, Bradi1g00213, Bradi1g00341, Bradi1g00750, Bradi1g01160, Bradi1g01520, Bradi1g01570, Bradi1g01580, Bradi1g01600, Bradi1g01890, Bradi1g01970, Bradi1g02697, Bradi1g02870, Bradi1g02990, Bradi1g03030, Bradi1g03410, Bradi1g03440, Bradi1g03450, Bradi1g03537, Bradi1g04280, Bradi1g04550, Bradi1g04561, Bradi1g04940, Bradi1g04950, Bradi1g05550,
Bradi1g05655, Bradi1g06002, Bradi1g06160, Bradi1g06425, Bradi1g06580, Bradi1g06590, Bradi1g06650, Bradi1g06772, Bradi1g06887, Bradi1g07035, Bradi1g07090, Bradi1g07190, Bradi1g07210, Bradi1g07220, Bradi1g07520, Bradi1g07540, Bradi1g07660, Bradi1g07860, Bradi1g08510, Bradi1g08540, Bradi1g08570, Bradi1g08587, Bradi1g09250, Bradi1g09300, Bradi1g09320,
Bradi1g09327, Bradi1g09455, Bradi1g09470, Bradi1g09950, Bradi1g10300, Bradi1g10330, Bradi1g10720, Bradi1g11130, Bradi1g12550, Bradi1g13020, Bradi1g13340, Bradi1g14200, Bradi1g15000, Bradi1g15291, Bradi1g15780, Bradi1g15820, Bradi1g16170, Bradi1g16590, Bradi1g17210, Bradi1g17390, Bradi1g17510, Bradi1g17930, Bradi1g18180, Bradi1g18250, Bradi1g18570,
Bradi1g18710, Bradi1g18720, Bradi1g18750, Bradi1g19190, Bradi1g19370, Bradi1g19540, Bradi1g19710, Bradi1g19860, Bradi1g19870, Bradi1g19940, Bradi1g19950, Bradi1g20340, Bradi1g20570, Bradi1g20710, Bradi1g20715, Bradi1g20820, Bradi1g21190, Bradi1g21210, Bradi1g21221, Bradi1g21555, Bradi1g21720, Bradi1g21787, Bradi1g21990, Bradi1g22020, Bradi1g22060,
Bradi1g22510, Bradi1g23350, Bradi1g23610, Bradi1g23775, Bradi1g24030, Bradi1g24315, Bradi1g24320, Bradi1g24325, Bradi1g24450, Bradi1g24610, Bradi1g24835, Bradi1g24870, Bradi1g24930, Bradi1g24940, Bradi1g25400, Bradi1g25420, Bradi1g25780, Bradi1g25790, Bradi1g26680, Bradi1g26980, Bradi1g27157, Bradi1g27290, Bradi1g27450, Bradi1g27460, Bradi1g28267,
Bradi1g28273, Bradi1g28326, Bradi1g28530, Bradi1g29220, Bradi1g29530, Bradi1g29672, Bradi1g30300, Bradi1g30337, Bradi1g30370, Bradi1g30656, Bradi1g30920, Bradi1g31430, Bradi1g31440, Bradi1g31987, Bradi1g32180, Bradi1g32370, Bradi1g32410, Bradi1g32840, Bradi1g33080, Bradi1g33235, Bradi1g33360, Bradi1g33370, Bradi1g33506, Bradi1g33570, Bradi1g33600,
Bradi1g33801, Bradi1g34200, Bradi1g34557, Bradi1g34660, Bradi1g34867, Bradi1g34920, Bradi1g34930, Bradi1g35045, Bradi1g35350, Bradi1g35425, Bradi1g35430, Bradi1g35670, Bradi1g36960, Bradi1g37140, Bradi1g37623, Bradi1g37736, Bradi1g38000, Bradi1g38210, Bradi1g38748, Bradi1g39282, Bradi1g39950, Bradi1g40150, Bradi1g41780, Bradi1g41930, Bradi1g42030,
Bradi1g42257, Bradi1g42516, Bradi1g42550, Bradi1g42580, Bradi1g42940, Bradi1g42943, Bradi1g43840, Bradi1g44307, Bradi1g44777, Bradi1g45361, Bradi1g45644, Bradi1g45812, Bradi1g45820, Bradi1g45980, Bradi1g46350, Bradi1g46580, Bradi1g47050, Bradi1g47190, Bradi1g47516, Bradi1g47696, Bradi1g47743, Bradi1g47945, Bradi1g47970, Bradi1g48020, Bradi1g48110,
Bradi1g48130, Bradi1g48140, Bradi1g48230, Bradi1g48275, Bradi1g48278, Bradi1g48947, Bradi1g49345, Bradi1g49580, Bradi1g49740, Bradi1g49750, Bradi1g49890, Bradi1g49900, Bradi1g50920, Bradi1g51130, Bradi1g51242, Bradi1g51584, Bradi1g51586, Bradi1g51650, Bradi1g51800, Bradi1g52230, Bradi1g52390, Bradi1g52420, Bradi1g52580, Bradi1g53347, Bradi1g53567,
Bradi1g53620, Bradi1g54598, Bradi1g54610, Bradi1g54663, Bradi1g54817, Bradi1g54840, Bradi1g54940, Bradi1g55400, Bradi1g55510, Bradi1g55560, Bradi1g55825, Bradi1g56200, Bradi1g56520, Bradi1g56710, Bradi1g56960, Bradi1g57120, Bradi1g57152, Bradi1g57190, Bradi1g57635, Bradi1g58370, Bradi1g58584, Bradi1g58780, Bradi1g58876, Bradi1g58911, Bradi1g59030,
Bradi1g59170, Bradi1g59587, Bradi1g60500, Bradi1g60800, Bradi1g61477, Bradi1g61520, Bradi1g61525, Bradi1g61670, Bradi1g62672, Bradi1g62750, Bradi1g62900, Bradi1g62910, Bradi1g62930, Bradi1g62950, Bradi1g63050, Bradi1g63127, Bradi1g63147, Bradi1g63805, Bradi1g64110, Bradi1g64310, Bradi1g64740, Bradi1g64830, Bradi1g64927, Bradi1g64940, Bradi1g65725,
Bradi1g65870, Bradi1g65925, Bradi1g65930, Bradi1g66040, Bradi1g66167, Bradi1g66460, Bradi1g66620, Bradi1g66896, Bradi1g67190, Bradi1g67467, Bradi1g67580, Bradi1g67700, Bradi1g68460, Bradi1g69800, Bradi1g69824, Bradi1g70030, Bradi1g70080, Bradi1g70110, Bradi1g70180, Bradi1g70430, Bradi1g70580, Bradi1g70670, Bradi1g70705, Bradi1g71057, Bradi1g71070,
Bradi1g71100, Bradi1g71180, Bradi1g71330, Bradi1g71373, Bradi1g71500, Bradi1g71611, Bradi1g71850, Bradi1g72100, Bradi1g72330, Bradi1g72400, Bradi1g72750, Bradi1g73748, Bradi1g73802, Bradi1g73890, Bradi1g74070, Bradi1g74161, Bradi1g74970, Bradi1g75500, Bradi1g75630, Bradi1g75990, Bradi1g76157, Bradi1g76510, Bradi1g76910, Bradi1g77179, Bradi1g77182,
Bradi1g77330, Bradi1g77435, Bradi1g77505, Bradi1g77560, Bradi1g77940, Bradi1g78540, Bradi1g78680, Bradi2g00226, Bradi2g00240, Bradi2g00245, Bradi2g00247, Bradi2g00262, Bradi2g00270, Bradi2g00310, Bradi2g00570, Bradi2g00627, Bradi2g00824, Bradi2g00860, Bradi2g00910, Bradi2g01100, Bradi2g01550, Bradi2g01840, Bradi2g02235, Bradi2g02410, Bradi2g02426,
Bradi2g02503, Bradi2g02770, Bradi2g02870, Bradi2g02930, Bradi2g02940, Bradi2g02950, Bradi2g03051, Bradi2g03090, Bradi2g03410, Bradi2g03497, Bradi2g03617, Bradi2g03730, Bradi2g03800, Bradi2g04117, Bradi2g04292, Bradi2g04370, Bradi2g04590, Bradi2g04631, Bradi2g04960, Bradi2g05280, Bradi2g05390, Bradi2g05400, Bradi2g05910, Bradi2g05990, Bradi2g06200,
Bradi2g06436, Bradi2g06540, Bradi2g06830, Bradi2g07060, Bradi2g07116, Bradi2g07266, Bradi2g07290, Bradi2g07293, Bradi2g07370, Bradi2g07380, Bradi2g07795, Bradi2g07801, Bradi2g07840, Bradi2g08020, Bradi2g08267, Bradi2g08322, Bradi2g08490, Bradi2g08690, Bradi2g08900, Bradi2g09060, Bradi2g09370, Bradi2g09700, Bradi2g09707, Bradi2g09737, Bradi2g09810,
Bradi2g10400, Bradi2g10420, Bradi2g10472, Bradi2g10570, Bradi2g10681, Bradi2g11140, Bradi2g11160, Bradi2g11380, Bradi2g11520, Bradi2g11560, Bradi2g11900, Bradi2g11960, Bradi2g12100, Bradi2g12115, Bradi2g12280, Bradi2g13133, Bradi2g13180, Bradi2g13380, Bradi2g13461, Bradi2g14120, Bradi2g14170, Bradi2g14330, Bradi2g14530, Bradi2g14780, Bradi2g14801,
Bradi2g14820, Bradi2g14850, Bradi2g15210, Bradi2g15606, Bradi2g15610, Bradi2g15681, Bradi2g15700, Bradi2g15860, Bradi2g15890, Bradi2g15950, Bradi2g15960, Bradi2g16020, Bradi2g16110, Bradi2g16130, Bradi2g16140, Bradi2g16180, Bradi2g16190, Bradi2g16200, Bradi2g16223, Bradi2g16305, Bradi2g16320, Bradi2g16364, Bradi2g16396, Bradi2g16780, Bradi2g16790,
Bradi2g16854, Bradi2g16920, Bradi2g17210, Bradi2g17240, Bradi2g17360, Bradi2g17390, Bradi2g17591, Bradi2g18020, Bradi2g18290, Bradi2g18520, Bradi2g18561, Bradi2g18717, Bradi2g18860, Bradi2g19040, Bradi2g19207, Bradi2g19250, Bradi2g19942, Bradi2g20170, Bradi2g20893, Bradi2g21050, Bradi2g21317, Bradi2g21330, Bradi2g21780, Bradi2g22000, Bradi2g22310,
Bradi2g22535, Bradi2g22645, Bradi2g23027, Bradi2g23207, Bradi2g23230, Bradi2g23850, Bradi2g23855, Bradi2g23906, Bradi2g23961, Bradi2g24030, Bradi2g24360, Bradi2g24390, Bradi2g24410, Bradi2g24737, Bradi2g24950, Bradi2g25050, Bradi2g25180, Bradi2g25260, Bradi2g25374, Bradi2g25390, Bradi2g25807, Bradi2g25940, Bradi2g26024, Bradi2g26190, Bradi2g26342,
Bradi2g26560, Bradi2g26650, Bradi2g26900, Bradi2g27400, Bradi2g27710, Bradi2g27760, Bradi2g30500, Bradi2g31230, Bradi2g31560, Bradi2g33070, Bradi2g33100, Bradi2g33165, Bradi2g34030, Bradi2g34717, Bradi2g34750, Bradi2g34785, Bradi2g34970, Bradi2g35020, Bradi2g35040, Bradi2g35110, Bradi2g35167, Bradi2g35587, Bradi2g35655, Bradi2g35660, Bradi2g36277,
Bradi2g36360, Bradi2g36470, Bradi2g36480, Bradi2g36526, Bradi2g36557, Bradi2g36687, Bradi2g36725, Bradi2g36840, Bradi2g36930, Bradi2g37260, Bradi2g37790, Bradi2g37810, Bradi2g38040, Bradi2g38357, Bradi2g38481, Bradi2g38755, Bradi2g38870, Bradi2g39285, Bradi2g39361, Bradi2g39641, Bradi2g39695, Bradi2g40046, Bradi2g40170, Bradi2g40582, Bradi2g41140,
Bradi2g41210, Bradi2g41220, Bradi2g41495, Bradi2g41660, Bradi2g42210, Bradi2g42227, Bradi2g42280, Bradi2g42430, Bradi2g42471, Bradi2g42490, Bradi2g42875, Bradi2g43155, Bradi2g43350, Bradi2g43890, Bradi2g43940, Bradi2g44065, Bradi2g44260, Bradi2g44510, Bradi2g44760, Bradi2g44880, Bradi2g44942, Bradi2g45280, Bradi2g45420, Bradi2g45437, Bradi2g45590,
Bradi2g45710, Bradi2g45961, Bradi2g45970, Bradi2g46093, Bradi2g46250, Bradi2g46298, Bradi2g46340, Bradi2g46395, Bradi2g46670, Bradi2g46720, Bradi2g46880, Bradi2g46890, Bradi2g46937, Bradi2g47177, Bradi2g47196, Bradi2g47260, Bradi2g47269, Bradi2g47920, Bradi2g47960, Bradi2g48160, Bradi2g48220, Bradi2g48279, Bradi2g48355, Bradi2g48590, Bradi2g48650,
Bradi2g48780, Bradi2g48960, Bradi2g49200, Bradi2g49207, Bradi2g49291, Bradi2g49371, Bradi2g49510, Bradi2g49540, Bradi2g49543, Bradi2g49560, Bradi2g49720, Bradi2g49727, Bradi2g49777, Bradi2g49980, Bradi2g50130, Bradi2g50260, Bradi2g50927, Bradi2g50973, Bradi2g51320, Bradi2g51450, Bradi2g51490, Bradi2g51510, Bradi2g51696, Bradi2g51716, Bradi2g52011,
Bradi2g52050, Bradi2g52130, Bradi2g52170, Bradi2g52180, Bradi2g52250, Bradi2g52375, Bradi2g52380, Bradi2g52850, Bradi2g52920, Bradi2g53050, Bradi2g53182, Bradi2g53235, Bradi2g53250, Bradi2g53870, Bradi2g53970, Bradi2g54030, Bradi2g54080, Bradi2g54120, Bradi2g54660, Bradi2g54927, Bradi2g55140, Bradi2g55210, Bradi2g55292, Bradi2g55320, Bradi2g55417,
Bradi2g55477, Bradi2g55550, Bradi2g55710, Bradi2g55750, Bradi2g55892, Bradi2g55926, Bradi2g56130, Bradi2g56240, Bradi2g56250, Bradi2g56470, Bradi2g56597, Bradi2g56767, Bradi2g56990, Bradi2g57070, Bradi2g57160, Bradi2g57280, Bradi2g57470, Bradi2g57630, Bradi2g57697, Bradi2g57952, Bradi2g58003, Bradi2g58277, Bradi2g58390, Bradi2g58420, Bradi2g58450,
Bradi2g58490, Bradi2g58500, Bradi2g58710, Bradi2g58742, Bradi2g58830, Bradi2g58912, Bradi2g59070, Bradi2g59080, Bradi2g60110, Bradi2g60400, Bradi2g60740, Bradi2g60800, Bradi2g60810, Bradi2g61065, Bradi2g61300, Bradi2g61310, Bradi2g61330, Bradi2g61631, Bradi2g61712, Bradi2g61717, Bradi2g61740, Bradi2g61810, Bradi2g61820, Bradi2g61860, Bradi2g61970,
Bradi2g62110, Bradi2g62257, Bradi2g62270, Bradi3g00372, Bradi3g00407, Bradi3g00420, Bradi3g00430, Bradi3g00840, Bradi3g01087, Bradi3g01190, Bradi3g01398, Bradi3g01412, Bradi3g01817, Bradi3g01940, Bradi3g02232, Bradi3g02497, Bradi3g02555, Bradi3g02606, Bradi3g02710, Bradi3g02980, Bradi3g02990, Bradi3g03130, Bradi3g03140, Bradi3g03430, Bradi3g04015,
Bradi3g04140, Bradi3g04480, Bradi3g04500, Bradi3g04705, Bradi3g05020, Bradi3g05480, Bradi3g05767, Bradi3g06193, Bradi3g06280, Bradi3g06680, Bradi3g06745, Bradi3g06770, Bradi3g06860, Bradi3g07160, Bradi3g07170, Bradi3g07270, Bradi3g07510, Bradi3g08350, Bradi3g08370, Bradi3g08380, Bradi3g08710, Bradi3g08715, Bradi3g08770, Bradi3g08900, Bradi3g09330,
Bradi3g09510, Bradi3g09560, Bradi3g11205, Bradi3g11370, Bradi3g12720, Bradi3g12760, Bradi3g12950, Bradi3g13540, Bradi3g13580, Bradi3g13585, Bradi3g13615, Bradi3g14090, Bradi3g14240, Bradi3g14340, Bradi3g14860, Bradi3g14870, Bradi3g15180, Bradi3g15570, Bradi3g15905, Bradi3g16427, Bradi3g17090, Bradi3g17140, Bradi3g17147, Bradi3g17960, Bradi3g18061,
Bradi3g18077, Bradi3g18320, Bradi3g18440, Bradi3g19060, Bradi3g19070, Bradi3g19077, Bradi3g19180, Bradi3g19310, Bradi3g19520, Bradi3g19530, Bradi3g20590, Bradi3g20610, Bradi3g21661, Bradi3g23365, Bradi3g24680, Bradi3g25880, Bradi3g26160, Bradi3g26741, Bradi3g27081, Bradi3g27252, Bradi3g27420, Bradi3g27775, Bradi3g28520, Bradi3g28881, Bradi3g28890,
Bradi3g29060, Bradi3g29070, Bradi3g29504, Bradi3g29535, Bradi3g29917, Bradi3g30075, Bradi3g30080, Bradi3g30165, Bradi3g30180, Bradi3g30610, Bradi3g30680, Bradi3g30690, Bradi3g31115, Bradi3g31865, Bradi3g31890, Bradi3g32080, Bradi3g32220, Bradi3g32441, Bradi3g32459, Bradi3g32460, Bradi3g32530, Bradi3g32551, Bradi3g32610, Bradi3g32757, Bradi3g32931,
Bradi3g33365, Bradi3g33377, Bradi3g33390, Bradi3g33470, Bradi3g33570, Bradi3g33840, Bradi3g33920, Bradi3g34003, Bradi3g34580, Bradi3g35130, Bradi3g35280, Bradi3g35618, Bradi3g36520, Bradi3g36577, Bradi3g36930, Bradi3g37060, Bradi3g37520, Bradi3g37580, Bradi3g37840, Bradi3g37900, Bradi3g37906, Bradi3g38200, Bradi3g38360, Bradi3g38430, Bradi3g40350,
Bradi3g40850, Bradi3g40860, Bradi3g40907, Bradi3g41007, Bradi3g41190, Bradi3g41530, Bradi3g41590, Bradi3g41630, Bradi3g41840, Bradi3g41850, Bradi3g42080, Bradi3g42370, Bradi3g42440, Bradi3g42710, Bradi3g42720, Bradi3g42860, Bradi3g43470, Bradi3g44120, Bradi3g44130, Bradi3g44217, Bradi3g44590, Bradi3g45281, Bradi3g45900, Bradi3g46130, Bradi3g46570,
Bradi3g47015, Bradi3g47190, Bradi3g47500, Bradi3g47800, Bradi3g48030, Bradi3g48097, Bradi3g48110, Bradi3g48870, Bradi3g49197, Bradi3g49467, Bradi3g49480, Bradi3g49500, Bradi3g50397, Bradi3g50497, Bradi3g51437, Bradi3g51577, Bradi3g51700, Bradi3g52470, Bradi3g52570, Bradi3g52847, Bradi3g52951, Bradi3g53130, Bradi3g53460, Bradi3g53490, Bradi3g53720,
Bradi3g54090, Bradi3g54190, Bradi3g54377, Bradi3g54387, Bradi3g54490, Bradi3g54500, Bradi3g54507, Bradi3g54650, Bradi3g54980, Bradi3g55130, Bradi3g55140, Bradi3g55160, Bradi3g55330, Bradi3g55340, Bradi3g55710, Bradi3g56050, Bradi3g56129, Bradi3g56170, Bradi3g56801, Bradi3g56975, Bradi3g57260, Bradi3g57590, Bradi3g57657, Bradi3g57710, Bradi3g57807,
Bradi3g58026, Bradi3g58590, Bradi3g59160, Bradi3g59790, Bradi3g59795, Bradi3g59800, Bradi3g60027, Bradi3g60180, Bradi3g60483, Bradi3g60628, Bradi3g60640, Bradi3g60880, Bradi4g00510, Bradi4g00590, Bradi4g00610, Bradi4g01005, Bradi4g01290, Bradi4g01620, Bradi4g02430, Bradi4g02690, Bradi4g02700, Bradi4g02940, Bradi4g03097, Bradi4g03107, Bradi4g03114,
Bradi4g03121, Bradi4g03820, Bradi4g04525, Bradi4g04691, Bradi4g04725, Bradi4g04770, Bradi4g04916, Bradi4g05469, Bradi4g05560, Bradi4g05570, Bradi4g05830, Bradi4g06017, Bradi4g06290, Bradi4g06710, Bradi4g06790, Bradi4g06960, Bradi4g07390, Bradi4g07854, Bradi4g07930, Bradi4g10280, Bradi4g10500, Bradi4g10621, Bradi4g11080, Bradi4g11731, Bradi4g12065,
Bradi4g12200, Bradi4g12915, Bradi4g13420, Bradi4g13431, Bradi4g13750, Bradi4g14170, Bradi4g14714, Bradi4g16715, Bradi4g17381, Bradi4g17460, Bradi4g19110, Bradi4g19947, Bradi4g20547, Bradi4g20755, Bradi4g21200, Bradi4g21520, Bradi4g23540, Bradi4g23696, Bradi4g23920, Bradi4g24630, Bradi4g24655, Bradi4g24767, Bradi4g25620, Bradi4g26050, Bradi4g26233,
Bradi4g26430, Bradi4g26560, Bradi4g26776, Bradi4g28872, Bradi4g28874, Bradi4g28877, Bradi4g28905, Bradi4g28940, Bradi4g29075, Bradi4g29190, Bradi4g29370, Bradi4g30017, Bradi4g30030, Bradi4g30070, Bradi4g30086, Bradi4g30140, Bradi4g30160, Bradi4g30310, Bradi4g30380, Bradi4g30450, Bradi4g30460, Bradi4g30892, Bradi4g31070, Bradi4g31342, Bradi4g31760,
Bradi4g32050, Bradi4g32315, Bradi4g32570, Bradi4g32720, Bradi4g32751, Bradi4g32840, Bradi4g33323, Bradi4g33690, Bradi4g34013, Bradi4g34270, Bradi4g34656, Bradi4g35557, Bradi4g35590, Bradi4g35740, Bradi4g35920, Bradi4g35960, Bradi4g36127, Bradi4g36327, Bradi4g36460, Bradi4g36496, Bradi4g36507, Bradi4g36570, Bradi4g36580, Bradi4g36796, Bradi4g37830,
Bradi4g37930, Bradi4g38210, Bradi4g38363, Bradi4g38580, Bradi4g38591, Bradi4g38770, Bradi4g39381, Bradi4g39400, Bradi4g39987, Bradi4g40040, Bradi4g40560, Bradi4g40675, Bradi4g40790, Bradi4g41021, Bradi4g41070, Bradi4g41137, Bradi4g41332, Bradi4g41505, Bradi4g42040, Bradi4g42210, Bradi4g42330, Bradi4g42550, Bradi4g42790, Bradi4g43920, Bradi4g44320,
Bradi4g44325, Bradi4g44490, Bradi4g44740, Bradi4g44770, Bradi4g44832, Bradi4g45254, Bradi5g00478, Bradi5g01890, Bradi5g02340, Bradi5g03086, Bradi5g03474, Bradi5g04075, Bradi5g04590, Bradi5g07180, Bradi5g07541, Bradi5g07760, Bradi5g08591, Bradi5g08887, Bradi5g08895, Bradi5g08970, Bradi5g09210, Bradi5g09230, Bradi5g09430, Bradi5g09817, Bradi5g10630,
Bradi5g11810, Bradi5g12055, Bradi5g12442, Bradi5g12640, Bradi5g12820, Bradi5g12865, Bradi5g13790, Bradi5g13800, Bradi5g13870, Bradi5g13880, Bradi5g14260, Bradi5g14518, Bradi5g15167, Bradi5g15285, Bradi5g15692, Bradi5g15741, Bradi5g15767, Bradi5g15832, Bradi5g16330, Bradi5g16471, Bradi5g16485, Bradi5g16530, Bradi5g16625, Bradi5g16817, Bradi5g16917,
Bradi5g17290, Bradi5g17680, Bradi5g18277, Bradi5g18680, Bradi5g19060, Bradi5g19760, Bradi5g19840, Bradi5g20040, Bradi5g20210, Bradi5g20330, Bradi5g20425, Bradi5g20810, Bradi5g20827, Bradi5g20900, Bradi5g21080, Bradi5g21145, Bradi5g21200, Bradi5g21780, Bradi5g21850, Bradi5g22321, Bradi5g22460, Bradi5g22640, Bradi5g22854, Bradi5g23158, Bradi5g23242,
Bradi5g23280, Bradi5g24415, Bradi5g24420, Bradi5g24595, Bradi5g24960, Bradi5g25113, Bradi5g25291, Bradi5g25467, Bradi5g25730, Bradi5g25850, Bradi5g26240, Bradi5g26980, Bradi5g27053, Bradi5g27570

Regulon: Bradi2g04270 targets
